Organism: Digitaria exilis
Source: MapMan bin assignment (PLAZA 5.0)

Genes assigned to this bin (1):
- Dexi3B01G0025950

MapMan bin: Protein biosynthesis > organelle machinery > plastidial ribosome > large ribosomal subunit proteome > component psRPL1
Identifier: 17.7.2.1.1
Parent bin: Protein biosynthesis > organelle machinery > plastidial ribosome > large ribosomal subunit proteome
